CTP biosynthesis via de novo pathway in Aequorivita ciconiae

Class: Pyrimidine metabolism. Proteins placed by automatic annotation (unreviewed entries).

Sub-pathway: UDP from UMP (UMPK route)
Step 1 of 1: UMP kinase (EC 2.7.4.22). Genes: pyrH (EI546_12675, A0A410G5K1)
  UMP + ATP = UDP + ADP [RHEA:24400]

Sub-pathway: CTP from UDP
Step 2 of 2: CTP synthase (glutamine hydrolyzing) (EC 6.3.4.2). Genes: pyrG (EI546_00155, A0A451FS83)
  UTP + L-glutamine + ATP + H2O = CTP + L-glutamate + ADP + phosphate + 2 H(+) [RHEA:26426]
  L-glutamine + H2O = L-glutamate + NH4(+) [RHEA:15889]
  UTP + NH4(+) + ATP = CTP + ADP + phosphate + 2 H(+) [RHEA:16597]
